Pathway: Purine metabolism - Candidatus Fukatsuia symbiotica
KEGG pathway fsm00230
Organism: Candidatus Fukatsuia symbiotica (Prokaryotes > Bacteria > Enterobacteria > Fukatsuia)
Genes are placed on KEGG's reference pathway by orthology. The organism may not use every step.
Class: Metabolism > Nucleotide metabolism

[Guanine ribonucleotide biosynthesis, IMP => GDP,GTP (module M00050, complete in this genome)]
(1) IMP => Xanthosine 5'-phosphate. IMP + NAD+ + H2O <=> Xanthosine 5'-phosphate + NADH + H+ (R01130, EC 1.1.1.205). Catalysed by IMP dehydrogenase: CCS41_04015.
(2) Xanthosine 5'-phosphate => GMP. ATP + Xanthosine 5'-phosphate + Ammonia <=> AMP + Diphosphate + GMP (R01230, EC 6.3.5.2). Catalysed by GMP synthase (glutamine-hydrolysing): CCS41_04010. Alternatively: ATP + Xanthosine 5'-phosphate + L-Glutamine + H2O <=> AMP + Diphosphate + GMP + L-Glutamate (R01231, EC 6.3.5.2). Catalysed by GMP synthase (glutamine-hydrolysing): CCS41_04010.
(3) GMP <=> GDP. ATP + GMP <=> ADP + GDP (R00332, EC 2.7.4.8). Catalysed by guanylate kinase: CCS41_13170.
(4) GDP <=> GTP. ATP + GDP <=> ADP + GTP (R00330, EC 2.7.4.6). Catalysed by nucleoside-diphosphate kinase: CCS41_10425.

[Adenine ribonucleotide biosynthesis, IMP => ADP,ATP (module M00049, complete in this genome)]
(1) IMP => N6-(1,2-Dicarboxyethyl)-AMP. GTP + IMP + L-Aspartate <=> GDP + Orthophosphate + N6-(1,2-Dicarboxyethyl)-AMP (R01135, EC 6.3.4.4). Catalysed by adenylosuccinate synthase: CCS41_05255.
(2) N6-(1,2-Dicarboxyethyl)-AMP => AMP. N6-(1,2-Dicarboxyethyl)-AMP <=> Fumarate + AMP (R01083, EC 4.3.2.2). Catalysed by adenylosuccinate lyase: CCS41_07820.
(3) AMP <=> ADP. ATP + AMP <=> 2 ADP (R00127, EC 2.7.4.3). Catalysed by adenylate kinase: CCS41_00855.
(4) ADP <=> ATP. ATP + NDP <=> ADP + Nucleoside triphosphate (R00331, EC 2.7.4.6). Catalysed by nucleoside-diphosphate kinase: CCS41_10425.

[De novo purine biosynthesis, PRPP + glutamine => IMP (module M00048, partly present)]
(1) 5-Phospho-alpha-D-ribose 1-diphosphate + L-Glutamine => 5-Phosphoribosylamine. 5-Phosphoribosylamine + Diphosphate + L-Glutamate <=> L-Glutamine + 5-Phospho-alpha-D-ribose 1-diphosphate + H2O (R01072, EC 2.4.2.14). Catalysed by amidophosphoribosyltransferase: CCS41_04055.
(2) 5-Phosphoribosylamine => 5'-Phosphoribosylglycinamide. ATP + 5-Phosphoribosylamine + Glycine <=> ADP + Orthophosphate + 5'-Phosphoribosylglycinamide (R04144, EC 6.3.4.13). Catalysed by phosphoribosylamine---glycine ligase: CCS41_10260.
(3) 5'-Phosphoribosylglycinamide => 5'-Phosphoribosyl-N-formylglycinamide. Reaction R04325 or R06974. No gene is listed for this step.
(4) 5'-Phosphoribosyl-N-formylglycinamide => 2-(Formamido)-N1-(5'-phosphoribosyl)acetamidine. Reaction R04463. No gene is listed for this step.
(5) 2-(Formamido)-N1-(5'-phosphoribosyl)acetamidine => Aminoimidazole ribotide. Reaction R04208. No gene is listed for this step.
(6) Aminoimidazole ribotide => 5-Carboxyamino-1-(5-phospho-D-ribosyl)imidazole. ATP + Aminoimidazole ribotide + HCO3- <=> ADP + Orthophosphate + 5-Carboxyamino-1-(5-phospho-D-ribosyl)imidazole (R07404, EC 6.3.4.18). Catalysed by 5-(carboxyamino)imidazole ribonucleotide synthase: CCS41_01090.
(7) 5-Carboxyamino-1-(5-phospho-D-ribosyl)imidazole <=> 1-(5-Phospho-D-ribosyl)-5-amino-4-imidazolecarboxylate (R07405, EC 5.4.99.18). Catalysed by 5-(carboxyamino)imidazole ribonucleotide mutase: purE (CCS41_01085).
(8) 1-(5-Phospho-D-ribosyl)-5-amino-4-imidazolecarboxylate <=> 1-(5'-Phosphoribosyl)-5-amino-4-(N-succinocarboxamide)-imidazole. ATP + 1-(5-Phospho-D-ribosyl)-5-amino-4-imidazolecarboxylate + L-Aspartate <=> ADP + Orthophosphate + 1-(5'-Phosphoribosyl)-5-amino-4-(N-succinocarboxamide)-imidazole (R04591, EC 6.3.2.6). Catalysed by phosphoribosylaminoimidazole-succinocarboxamide synthase: CCS41_05325.
(9) 1-(5'-Phosphoribosyl)-5-amino-4-(N-succinocarboxamide)-imidazole <=> 1-(5'-Phosphoribosyl)-5-amino-4-imidazolecarboxamide. 1-(5'-Phosphoribosyl)-5-amino-4-(N-succinocarboxamide)-imidazole <=> Fumarate + 1-(5'-Phosphoribosyl)-5-amino-4-imidazolecarboxamide (R04559, EC 4.3.2.2). Catalysed by adenylosuccinate lyase: CCS41_07820.
(10) 1-(5'-Phosphoribosyl)-5-amino-4-imidazolecarboxamide => 1-(5'-Phosphoribosyl)-5-formamido-4-imidazolecarboxamide. 10-Formyltetrahydrofolate + 1-(5'-Phosphoribosyl)-5-amino-4-imidazolecarboxamide <=> Tetrahydrofolate + 1-(5'-Phosphoribosyl)-5-formamido-4-imidazolecarboxamide (R04560, EC 2.1.2.3). Catalysed by phosphoribosylaminoimidazolecarboxamide formyltransferase / IMP cyclohydrolase: purH (CCS41_10255).
(11) 1-(5'-Phosphoribosyl)-5-formamido-4-imidazolecarboxamide <=> IMP. IMP + H2O <=> 1-(5'-Phosphoribosyl)-5-formamido-4-imidazolecarboxamide (R01127, EC 3.5.4.10). Catalysed by phosphoribosylaminoimidazolecarboxamide formyltransferase / IMP cyclohydrolase: purH.

[Deoxyribonucleotide biosynthesis, ADP/GDP/CDP/UDP => dATP/dGTP/dCTP/dUTP (module M00053, partly present)]
(1) ADP => dADP. dADP + Thioredoxin disulfide + H2O <=> Thioredoxin + ADP (R02017, EC 1.17.4.1). Catalysed by ribonucleoside-diphosphate reductase beta chain: CCS41_08325.
(2) dADP <=> dATP. ATP + dADP <=> ADP + dATP (R01137, EC 2.7.4.6). Catalysed by nucleoside-diphosphate kinase: CCS41_10425.
(3) New starting compound: GDP => dGDP. dGDP + Thioredoxin disulfide + H2O <=> GDP + Thioredoxin (R02019, EC 1.17.4.1). Catalysed by ribonucleoside-diphosphate reductase beta chain: CCS41_08325.
(4) dGDP <=> dGTP. ATP + dGDP <=> ADP + dGTP (R01857, EC 2.7.4.6). Catalysed by nucleoside-diphosphate kinase: CCS41_10425.
(5) New starting compound: CDP => dCDP. dCDP + Thioredoxin disulfide + H2O <=> Thioredoxin + CDP (R02024, EC 1.17.4.1). Catalysed by ribonucleoside-diphosphate reductase beta chain: CCS41_08325.
(6) dCDP => dCTP. ATP + dCDP <=> ADP + dCTP (R02326, EC 2.7.4.6). Catalysed by nucleoside-diphosphate kinase: CCS41_10425.
(7) New starting compound: UDP => dUDP. dUDP + Thioredoxin disulfide + H2O <=> Thioredoxin + UDP (R02018, EC 1.17.4.1). Catalysed by ribonucleoside-diphosphate reductase beta chain: CCS41_08325.
(8) dUDP => dUTP. ATP + dUDP <=> ADP + dUTP (R02331, EC 2.7.4.6). Catalysed by nucleoside-diphosphate kinase: CCS41_10425.

[Further reactions]
  Adenosine => Inosine. Adenosine + H2O <=> Inosine + Ammonia (R01560, EC 3.5.4.4). Catalysed by purine-nucleoside/S-methyl-5'-thioadenosine phosphorylase / adenosine deaminase: CCS41_04620.
  Inosine <=> Hypoxanthine. Inosine + Orthophosphate <=> Hypoxanthine + alpha-D-Ribose 1-phosphate (R01863, EC 2.4.2.1). Catalysed by purine-nucleoside/S-methyl-5'-thioadenosine phosphorylase / adenosine deaminase: CCS41_04620.
  Guanosine <=> Guanine. Guanosine + Orthophosphate <=> Guanine + alpha-D-Ribose 1-phosphate (R02147, EC 2.4.2.1). Catalysed by purine-nucleoside/S-methyl-5'-thioadenosine phosphorylase / adenosine deaminase: CCS41_04620.
  D-Ribose 5-phosphate => 5-Phospho-alpha-D-ribose 1-diphosphate. ATP + D-Ribose 5-phosphate <=> AMP + 5-Phospho-alpha-D-ribose 1-diphosphate (R01049, EC 2.7.6.1). Catalysed by ribose-phosphate pyrophosphokinase: CCS41_07745.
  1-(5'-Phosphoribosyl)-5-amino-4-imidazolecarboxamide <=> 5-Amino-4-imidazolecarboxyamide. 1-(5'-Phosphoribosyl)-5-amino-4-imidazolecarboxamide + Diphosphate <=> 5-Amino-4-imidazolecarboxyamide + 5-Phospho-alpha-D-ribose 1-diphosphate (R04378, EC 2.4.2.7). Catalysed by adenine phosphoribosyltransferase: CCS41_13030.
  dAMP <=> dADP. ATP + dAMP <=> ADP + dADP (R01547, EC 2.7.4.3). Catalysed by adenylate kinase: CCS41_00855.
  dAMP <=> Deoxyadenosine. dAMP + H2O <=> Deoxyadenosine + Orthophosphate (R02088, EC 3.1.3.89). Catalysed by 5'-deoxynucleotidase: CCS41_13355.
  AMP <=> Adenine. AMP + Diphosphate <=> Adenine + 5-Phospho-alpha-D-ribose 1-diphosphate (R00190, EC 2.4.2.7). Catalysed by adenine phosphoribosyltransferase: CCS41_13030.
  Adenosine <=> Adenine. Adenosine + Orthophosphate <=> Adenine + alpha-D-Ribose 1-phosphate (R01561, EC 2.4.2.1). Catalysed by purine-nucleoside/S-methyl-5'-thioadenosine phosphorylase / adenosine deaminase: CCS41_04620.
  ATP => 3',5'-Cyclic AMP. ATP <=> 3',5'-Cyclic AMP + Diphosphate (R00089, EC 4.6.1.1). Catalysed by adenylate cyclase, class 1: CCS41_09120.
  3',5'-Cyclic AMP => AMP. 3',5'-Cyclic AMP + H2O <=> AMP (R00191, EC 3.1.4.53). Catalysed by 3',5'-cyclic-AMP phosphodiesterase: CCS41_09685.
  dGMP <=> Deoxyguanosine. dGMP + H2O <=> Deoxyguanosine + Orthophosphate (R01968, EC 3.1.3.89). Catalysed by 5'-deoxynucleotidase: CCS41_13355.
  dGMP <=> dGDP. ATP + dGMP <=> ADP + dGDP (R02090, EC 2.7.4.8). Catalysed by guanylate kinase: CCS41_13170.
  N6-Succino-2-amino-2'-deoxyadenylate => dZMP. N6-Succino-2-amino-2'-deoxyadenylate <=> dZMP + Fumarate (R12851, EC 4.3.2.2). Catalysed by adenylosuccinate lyase: CCS41_07820.
  dZMP => dZDP. dZMP + ATP <=> dZDP + ADP (R12852, EC 2.7.4.8). Catalysed by guanylate kinase: CCS41_13170.
  dZDP => dZTP. dZDP + ATP <=> dZTP + ADP (R12853, EC 2.7.4.6). Catalysed by nucleoside-diphosphate kinase: CCS41_10425.
  GTP => Guanosine 3'-diphosphate 5'-triphosphate. ATP + GTP <=> AMP + Guanosine 3'-diphosphate 5'-triphosphate (R00429, EC 2.7.6.5). Catalysed by GTP pyrophosphokinase: CCS41_03950; GTP diphosphokinase / guanosine-3',5'-bis(diphosphate) 3'-diphosphatase: CCS41_13160.
  Guanosine 3'-diphosphate 5'-triphosphate <=> Guanosine 3',5'-bis(diphosphate). Guanosine 3'-diphosphate 5'-triphosphate + H2O <=> Guanosine 3',5'-bis(diphosphate) + Orthophosphate (R03409, EC 3.6.1.11, 3.6.1.40). Catalysed by exopolyphosphatase / guanosine-5'-triphosphate,3'-diphosphate pyrophosphatase: CCS41_07295.
  Guanosine 3',5'-bis(diphosphate) <=> GDP. Guanosine 3',5'-bis(diphosphate) + H2O <=> GDP + Diphosphate (R00336, EC 3.1.7.2). Catalysed by GTP diphosphokinase / guanosine-3',5'-bis(diphosphate) 3'-diphosphatase: CCS41_13160.
  GTP => 3',5'-Cyclic GMP. GTP <=> 3',5'-Cyclic GMP + Diphosphate (R00434, EC 4.6.1.1). Catalysed by adenylate cyclase, class 1: CCS41_09120.
  IDP <=> ITP. ATP + IDP <=> ADP + ITP (R00722, EC 2.7.4.6). Catalysed by nucleoside-diphosphate kinase: CCS41_10425.
  ADP-ribose => D-Ribose 5-phosphate. ADP-ribose + H2O <=> AMP + D-Ribose 5-phosphate (R01054, EC 3.6.1.13, 3.6.1.-). Catalysed by ADP-ribose diphosphatase: CCS41_09690.
  dIDP <=> dITP. ATP + dIDP <=> ADP + dITP (R03530, EC 2.7.4.6). Catalysed by nucleoside-diphosphate kinase: CCS41_10425.

[Modules complete in this genome]
  Adenine ribonucleotide biosynthesis, IMP => ADP,ATP (M00049)
  Guanine ribonucleotide biosynthesis, IMP => GDP,GTP (M00050)
  PRPP biosynthesis, ribose-5P => PRPP (M00005)
